Toll-like receptor signaling pathway - Nanorana parkeri (Xizang Plateau frog)
KEGG pathway npr04620
Organism: Nanorana parkeri (Xizang Plateau frog) (Eukaryotes > Animals > Amphibians > Anura)
Genes are placed on KEGG's reference pathway by orthology. The organism may not use every step.
Class: Organismal Systems > Immune system

Specific families of pattern recognition receptors are responsible for detecting microbial pathogens and generating innate immune responses. Toll-like receptors (TLRs) are membrane-bound receptors identified as homologs of Toll in Drosophila. Mammalian TLRs are expressed on innate immune cells, such as macrophages and dendritic cells, and respond to the membrane components of Gram-positive or Gram-negative bacteria. Pathogen recognition by TLRs provokes rapid activation of innate immunity by inducing production of proinflammatory cytokines and upregulation of costimulatory molecules. TLR signaling pathways are separated into two groups: a MyD88-dependent pathway that leads to the production of proinflammatory cytokines with quick activation of NF-{kappa}B and MAPK, and a MyD88-independent pathway associated with the induction of IFN-beta and IFN-inducible genes, and maturation of dendritic cells with slow activation of NF-{kappa}B and MAPK.

Interactions and regulation (reference wiring, genes placed by orthology)
  Key: -> activation, -| inhibition, => induced expression, =| repressed expression, --- binding, -+- dissociation, ..> indirect effect, -/- lost interaction, ... state change.
  TLR2/108791424 [TLR2]/108795015 [TLR2] -> RAC1; the complex of MYD88 + TOLLIP
  RAC1 -> PIK3CA group (PIK3CA, PIK3CB, PIK3CD, PIK3R2, PIK3R1, 108802963 [PIK3R1_2_3])
  PIK3CA group -> AKT1/AKT2 (indirect effect)
  AKT1/AKT2 -> NFKB1/RELA (indirect effect)
  NFKB1/RELA => 108793742 [TNF]; 108785587 [IL1B]/108785600 [IL1B]; 108797293 [IL6]; 108803420 [IL12B]; 108794863 [IL8]/108794864 [IL8]
  108804653 [TLR6] --- TLR2/108791424 [TLR2]/108795015 [TLR2]
  MYD88 -> FADD; the complex of IRAK1 + IRAK4
  FADD -> 108795080 [CASP8]
  the complex of IRAK1 + IRAK4 -> TRAF6
  TRAF6 -> MAP3K7; IRF5
  MAP3K7 -> IKBKB; MAP2K4/MAP2K7 (phosphorylation)
  IKBKB phosphorylates NFKBIA
  NFKBIA -| NFKB1/RELA
  MAP2K4/MAP2K7 phosphorylates MAPK10/108794648 [JNK]
  MAPK10/108794648 [JNK] phosphorylates FOS/JUN
  FOS/JUN => 108793742 [TNF]; 108785587 [IL1B]/108785600 [IL1B]; 108797293 [IL6]; 108803420 [IL12B]; 108794863 [IL8]/108794864 [IL8]
  IRF5 => 108793742 [TNF]; 108785587 [IL1B]/108785600 [IL1B]; 108797293 [IL6]; 108803420 [IL12B]; 108794863 [IL8]/108794864 [IL8]
  MYD88 -> TRAF6
  TAB1 --- TAB2; MAP3K7
  the complex of IKBKB + CHUK + IKBKG -> NFKB1
  108794768 [TLR4] -> MYD88; TICAM2
  TLR5/108785250 [TLR5] -> MYD88
  the complex of TRAF6 + RIPK1 -> MAP3K7
  RIPK1 -| TRAF6
  MAP3K8 -| NFKB1
  MAP3K8 phosphorylates MAP2K1
  MAP2K1 phosphorylates MAPK1
  MAPK1 -> FOS/JUN
  MAPK12 group (MAPK12, MAPK11, 108787378 [P38], 108788240 [P38]) -> FOS/JUN
  TLR8/108794923 [TLR7]/108794925 [TLR7] --- MYD88
  MYD88 -> IRAK1
  TRAF3 -> TBK1
  TBK1 -> 108786686 [IRF7]; 108797511 [IRF3]/108797512 [IRF3] (phosphorylation)
  108797511 [IRF3]/108797512 [IRF3] => CD40; 108784676 [CXCL10]
  IRAK4 --- TRAF6
  IRAK4 -> IRAK1 (phosphorylation)
  IRAK1 -> 108786686 [IRF7] (phosphorylation)
  TRAF6 -> 108786686 [IRF7] (phosphorylation)
  CHUK phosphorylates 108786686 [IRF7]
  108794147 [IFNAR1] -> JAK1
  JAK1 -> the complex of 108791510 [STAT2] + STAT1
  the complex of 108791510 [STAT2] + STAT1 => 108784676 [CXCL10]

Genes
  MAP2K1 (108784101): dual specificity mitogen-activated protein kinase kinase 1 [K04368; EC 2.7.12.2]
  RELA (108784114): transcription factor p65 [K04735]
  MYD88 (108784626): myeloid differentiation primary response protein MyD88 [K04729]
  108784676: C-X-C motif chemokine 10-like [K12671]
  108785250: toll-like receptor 5 [K10168]
  FADD (108785454): FAS-associated death domain protein [K02373]
  108785587: interleukin-1 beta-like [K04519]
  108785600: interleukin-1 beta-like [K04519]
  PIK3CA (108785765): phosphatidylinositol 4,5-bisphosphate 3-kinase catalytic subunit alpha isoform [K00922; EC 2.7.1.153]
  108786686: interferon regulatory factor 7-like [K09447]
  AKT1 (108787157): RAC-alpha serine/threonine-protein kinase [K04456; EC 2.7.11.1]
  108787378: p38 MAP kinase [K04441; EC 2.7.11.24]
  IRF5 (108787502): interferon regulatory factor 5 [K09446]
  TRAF6 (108787821): TNF receptor-associated factor 6 [K03175; EC 2.3.2.27]
  JUN (108788164): transcription factor AP-1 [K04448]
  TLR2 (108788197): toll-like receptor 2 isoform X1 [K10159]
  108788240: p38 MAP kinase [K04441; EC 2.7.11.24]
  MAP3K8 (108788845): mitogen-activated protein kinase kinase kinase 8 [K04415; EC 2.7.11.25]
  PIK3R2 (108789013): phosphatidylinositol 3-kinase regulatory subunit beta [K02649]
  NFKB1 (108789059): nuclear factor NF-kappa-B p105 subunit [K02580]
  CD40 (108789107): tumor necrosis factor receptor superfamily member 5 [K03160]
  TAB2 (108789386): TGF-beta-activated kinase 1 and MAP3K7-binding protein 2 isoform X1 [K04404]
  IRAK4 (108789468): LOW QUALITY PROTEIN: interleukin-1 receptor-associated kinase 4 [K04733; EC 2.7.11.1]
  TICAM2 (108789765): TIR domain-containing adapter molecule 2 [K05409]
  108789812: cathepsin K [K01371; EC 3.4.22.38]
  108789813: cathepsin K [K01371; EC 3.4.22.38]
  IRAK1 (108790442): interleukin-1 receptor-associated kinase 1 [K04730; EC 2.7.11.1]
  MAP2K7 (108790540): dual specificity mitogen-activated protein kinase kinase 7 isoform X1 [K04431; EC 2.7.12.2]
  TRAF3 (108790750): TNF receptor-associated factor 3 [K03174]
  TLR3 (108790918): toll-like receptor 3 [K05401]
  TOLLIP (108790991): toll-interacting protein [K05402]
  IKBKG (108791352): NF-kappa-B essential modulator [K07210]
  108791424: toll-like receptor 2 [K10159]
  IKBKB (108791446): inhibitor of nuclear factor kappa-B kinase subunit beta [K07209; EC 2.7.11.10]
  108791510: signal transducer and activator of transcription 2-like [K11221]
  JAK1 (108792339): tyrosine-protein kinase JAK1 [K11217; EC 2.7.10.2]
  RIPK1 (108793401): receptor-interacting serine/threonine-protein kinase 1 [K02861; EC 2.7.11.1]
  108793742: tumor necrosis factor-like [K03156]
  AKT2 (108794095): RAC-beta serine/threonine-protein kinase [K04456; EC 2.7.11.1]
  108794147: interferon receptor 1 [K05130]
  RAC1 (108794473): ras-related C3 botulinum toxin substrate 1 [K04392]
  108794648: mitogen-activated protein kinase 8/9/10 (c-Jun N-terminal kinase) [K04440; EC 2.7.11.24]
  108794768: toll-like receptor 4 [K10160]
  108794863: interleukin-8-like [K10030]
  108794864: interleukin-8-like [K10030]
  MAPK1 (108794889): mitogen-activated protein kinase 1 [K04371; EC 2.7.11.24]
  108794923: toll-like receptor 7 [K05404]
  108794925: toll-like receptor 7 [K05404]
  TLR8 (108794926): toll-like receptor 8 [K10170]
  108795015: toll-like receptor 2 [K10159]
  108795080: caspase 8 [K04398; EC 3.4.22.61]
  NFKBIA (108795750): NF-kappa-B inhibitor alpha [K04734]
  PIK3CB (108796670): phosphatidylinositol 4,5-bisphosphate 3-kinase catalytic subunit beta isoform isoform X1 [K00922; EC 2.7.1.153]
  108797293: interleukin 6 [K05405]
  108797511: interferon regulatory factor 3-like [K05411]
  108797512: interferon regulatory factor 5-like [K05411]
  PIK3R1 (108797628): phosphatidylinositol 3-kinase regulatory subunit alpha isoform X1 [K02649]
  CHUK (108797654): inhibitor of nuclear factor kappa-B kinase subunit alpha [K04467; EC 2.7.11.10]
  TAB1 (108798164): TGF-beta-activated kinase 1 and MAP3K7-binding protein 1 [K04403]
  PIK3CD (108798423): phosphatidylinositol 4,5-bisphosphate 3-kinase catalytic subunit delta isoform [K00922; EC 2.7.1.153]
  STAT1 (108798858): signal transducer and activator of transcription 1-alpha/beta [K11220]
  MAP3K7 (108800110): mitogen-activated protein kinase kinase kinase 7 isoform X1 [K04427; EC 2.7.11.25]
  TLR5 (108801303): toll-like receptor 5 [K10168]
  MAP2K4 (108801499): dual specificity mitogen-activated protein kinase kinase 4 isoform X1 [K04430; EC 2.7.12.2]
  FOS (108802481): proto-oncogene c-Fos [K04379]
  108802963: phosphoinositide-3-kinase regulatory subunit alpha/beta/delta [K02649]
  108803420: interleukin-12 subunit beta-like [K05425]
  MAPK10 (108804455): mitogen-activated protein kinase 10 isoform X1 [K04440; EC 2.7.11.24]
  TBK1 (108804572): serine/threonine-protein kinase TBK1 [K05410; EC 2.7.11.10]
  108804653: toll-like receptor 6 [K10169]
  MAPK12 (108804838): mitogen-activated protein kinase 12 isoform X1 [K04441; EC 2.7.11.24]
  MAPK11 (108804839): mitogen-activated protein kinase 11 isoform X1 [K04441; EC 2.7.11.24]

Related pathways
  MAPK signaling pathway; Cytokine-cytokine receptor interaction; Ubiquitin mediated proteolysis; Apoptosis
